Folate Metabolism in Pseudorhodobacter wandonensis KCTC 23672
Subsystem of EMBL GEMs Pseudorhodobacter wandonensis KCTC 23672, a genome-scale metabolic model of Pseudorhodobacter wandonensis KCTC 23672. It holds 13 reactions and 12 genes.
The model file names no subsystems; reactions are grouped by the subsystem or pathway that their identifiers have in BiGG, VMH, KEGG or MetaCyc, so a group may be only a fragment of its pathway.

reaction | equation | compartment | EC | gene rule | PMID
GCALDD: Glycolaldehyde dehydrogenase | Glycolaldehyde + H2O + NAD+ => Glycolate + 2 H+ + NADH | cytosol | 1.2.1.21 | WP_050521708.1 or WP_082224098.1 | -
HPPK: 2-amino-4-hydroxy-6-hydroxymethyldihydropteridine diphosphokinase | ATP + 2 Amino 4 hydroxy 6 hydroxymethyl 7 8 dihydropteridine => AMP + H+ + 2 Amino 4 hydroxy 6 hydroxymethyl 7 8 dihydropteridine diphosphate | cytosol | - | WP_050524127.1 | -
FOLD3: Dihydropteroate synthase | 4-Aminobenzoate + 2 Amino 4 hydroxy 6 hydroxymethyl 7 8 dihydropteridine diphosphate => Dihydropteroate + Diphosphate | cytosol | 2.5.1.15 | WP_050523275.1 or WP_050524127.1 | -
MTHFD: Methylenetetrahydrofolate dehydrogenase (NADP) | 5,10-Methylenetetrahydrofolate + NADP+ <=> 5,10-Methenyltetrahydrofolate + NADPH | cytosol | 1.5.1.5 | WP_050522985.1 | -
MTHFC: Methenyltetrahydrofolate cyclohydrolase | H2O + 5,10-Methenyltetrahydrofolate <=> 10-Formyltetrahydrofolate + H+ | cytosol | 3.5.4.9 | WP_050522985.1 or WP_050522987.1 | -
FTHFD: Formyltetrahydrofolate deformylase | 10-Formyltetrahydrofolate + H2O => Formate + H+ + 5,6,7,8-Tetrahydrofolate | cytosol | 3.5.1.10 | WP_050524101.1 | -
FTHFLi: Formate-tetrahydrofolate ligase | ATP + Formate + 5,6,7,8-Tetrahydrofolate => 10-Formyltetrahydrofolate + ADP + Phosphate | cytosol | 6.3.4.3 | WP_050522987.1 | -
THFAT: Tetrahydrofolate aminomethyltransferase | H2O + 5,10-Methenyltetrahydrofolate => 5-Formyltetrahydrofolate + H+ | cytosol | 2.1.2.10 | WP_050523049.1 | -
FOMETRi: Aminomethyltransferase | 5-Formyltetrahydrofolate + H+ => H2O + 5,10-Methenyltetrahydrofolate | cytosol | 2.1.2.10 | WP_050521715.1 or WP_082223957.1 | -
FTHFCL: 5 formethyltetrahydrofolate cyclo ligase | 5-Formyltetrahydrofolate + ATP => ADP + 5,10-Methenyltetrahydrofolate + Phosphate | cytosol | 6.3.3.2 | WP_082223957.1 | -
MTHFD2i: Methylenetetrahydrofolate dehydrogenase  NAD | 5,10-Methylenetetrahydrofolate + NAD+ => 5,10-Methenyltetrahydrofolate + NADH | cytosol | 1.5.1.15 | WP_050523966.1 | -
MTHFR2: 5,10-methylenetetrahydrofolate reductase (NADH) | 2 H+ + 5,10-Methylenetetrahydrofolate + NADH => 5-Methyltetrahydrofolate + NAD+ | cytosol | 1.5.1.20 | WP_050523218.1 | -
MTHFR2_1: 5,10-methylenetetrahydrofolate reductase (NADH) | H+ + 5,10-Methylenetetrahydrofolate + NADH => 5-Methyltetrahydrofolate + NAD+ | cytosol | 1.5.1.20 | WP_050523218.1 | -

Genes: WP_050523275.1, WP_050524127.1, WP_050521715.1, WP_082223957.1, WP_050524101.1, WP_050522987.1, WP_050521708.1, WP_082224098.1, WP_050522985.1, WP_050523966.1, WP_050523218.1, WP_050523049.1